Transport in Acetobacter senegalensis 108B
Subsystem of EMBL GEMs Acetobacter senegalensis 108B, a genome-scale metabolic model of Acetobacter senegalensis 108B. It holds 66 reactions and 38 genes.
The model file names no subsystems; reactions are grouped by the subsystem or pathway that their identifiers have in BiGG, VMH, KEGG or MetaCyc, so a group may be only a fragment of its pathway.

reaction | equation | compartment | EC | gene rule | PMID
2 Phosphoglycolate transport inout via proton symport | H+ [extracellular space] + 2-Phosphoglycolate [extracellular space] <-> 2-Phosphoglycolate [cytosol] + H+ [cytosol] | several | - | - | -
4-hydroxy-L-threonine transport | 4-Hydroxy-L-threonine [extracellular space] <-> 4-Hydroxy-L-threonine [periplasm] | several | - | ASN_RS15660 [WP_045541415_1] | -
5 Methylthio D ribose transport inout via proton symport | 5-Methylthio-D-ribose [extracellular space] + H+ [extracellular space] <-> 5-Methylthio-D-ribose [cytosol] + H+ [cytosol] | several | - | - | -
L arabinitol transport via passive diffusion | L Arabinitol [extracellular space] <-> L Arabinitol [cytosol] | several | - | - | -
N-Acetyl-D-glucosamine transport via PEP:Pyr PTS | Phosphoenolpyruvate [cytosol] + N-Acetyl-D-glucosamine [extracellular space] -> N-Acetyl-D-glucosamine 6-phosphate [cytosol] + Pyruvate [cytosol] | several | - | - | -
Adenosine transport in via proton symport | Adenosine [extracellular space] + H+ [extracellular space] -> Adenosine [cytosol] + H+ [cytosol] | several | - | ASN_RS05490 [WP_058987445_1] or ASN_RS15725 [WP_058988759_1] | -
Agmatine/putrescine antiporter (periplasm) | Putrescine [cytosol] + Agmatine [periplasm] <-> Agmatine [cytosol] + Putrescine [periplasm] | several | - | WP_082666672.1 | -
L-arabinose transport via proton symport | L-Arabinose [extracellular space] + H+ [extracellular space] <-> L-Arabinose [cytosol] + H+ [cytosol] | several | - | ASN_RS05535 [WP_058987453_1] or WP_099048351.1 | -
L aspartate reversible transport via proton symport | L-Aspartate [extracellular space] + H+ [extracellular space] <-> L-Aspartate [cytosol] + H+ [cytosol] | several | - | ASN_RS04265 [WP_006560026_1] | -
Beta Alanine transport in via proton symport | Beta-Alanine [extracellular space] + H+ [extracellular space] -> Beta-Alanine [cytosol] + H+ [cytosol] | several | - | ASN_RS13400 [WP_058988468_1] | -
Butanesulfonate transport via ABC system | ATP [cytosol] + H2O [cytosol] + Butanesulfonate [extracellular space] -> ADP [cytosol] + H+ [cytosol] + Phosphate [cytosol] + Butanesulfonate [cytosol] | several | - | - | -
Cadminum transport out via antiport | Cadmium [cytosol] + H+ [extracellular space] + Potassium [extracellular space] -> H+ [cytosol] + Potassium [cytosol] + Cadmium [extracellular space] | several | - | ASN_RS12760 [WP_082666682_1] | -
Choline sulfate transport in via ABC system | ATP [cytosol] + H2O [cytosol] + Choline sulfate [extracellular space] -> ADP [cytosol] + H+ [cytosol] + Phosphate [cytosol] + Choline sulfate [cytosol] | several | - | - | -
Citrate transport in via Ni complex | Citrate [extracellular space] + H+ [extracellular space] + Nickel [extracellular space] -> Citrate [cytosol] + H+ [cytosol] + Nickel [cytosol] | several | - | - | -
Chromate transport out via proton antiport | H+ [extracellular space] + Chromate [cytosol] -> H+ [cytosol] + Chromate [extracellular space] | several | - | - | -
Cytosine transport in via proton symport | Cytosine [extracellular space] + H+ [extracellular space] -> Cytosine [cytosol] + H+ [cytosol] | several | - | ASN_RS05490 [WP_058987445_1] | -
Copper export via ATPase | ATP [cytosol] + Cu2+ [cytosol] + H2O [cytosol] -> ADP [cytosol] + H+ [cytosol] + Phosphate [cytosol] + Cu2+ [extracellular space] | several | 3.6.3.4 | ASN_RS11435 [WP_058988245_1] | -
Cytidine transport in via proton symport | Cytidine [extracellular space] + H+ [extracellular space] -> Cytidine [cytosol] + H+ [cytosol] | several | - | ASN_RS15725 [WP_058988759_1] | -
Diacetyl transport out via proton antiport | H+ [extracellular space] + Diacetyl [cytosol] -> H+ [cytosol] + Diacetyl [extracellular space] | several | - | - | -
1-deoxy-d-xyluose transport | 1-deoxy-D-xylulose [extracellular space] <-> 1-deoxy-D-xylulose [periplasm] | several | - | ASN_RS15660 [WP_045541415_1] | -
Ethanesulfonate transport via ABC system | ATP [cytosol] + H2O [cytosol] + Ethanesulfonate [extracellular space] -> ADP [cytosol] + H+ [cytosol] + Phosphate [cytosol] + Ethanesulfonate [cytosol] | several | - | - | -
D-fructose transport in via proton symport (periplasm) | D-Fructose [periplasm] + H+ [periplasm] -> D-Fructose [cytosol] + H+ [cytosol] | several | - | - | -
Fumarate reversible transport via symport | Fumarate [extracellular space] + H+ [extracellular space] <-> Fumarate [cytosol] + H+ [cytosol] | several | - | ASN_RS12620 [WP_058988385_1] | -
D galactose transport in via proton symport | D-Galactose [extracellular space] + H+ [extracellular space] -> D-Galactose [cytosol] + H+ [cytosol] | several | - | gluP [WP_039904410_1] or ASN_RS06630 [WP_058987649_1] | -
D-galacturonate transport via proton symport, reversible | D-Galacturonate [extracellular space] + H+ [extracellular space] <-> D-Galacturonate [cytosol] + H+ [cytosol] | several | - | ASN_RS15170 [WP_058988665_1] | -
D-glucuronate transport via proton symport, reversible | D-Glucuronate [extracellular space] + H+ [extracellular space] <-> D-Glucuronate [cytosol] + H+ [cytosol] | several | - | ASN_RS15170 [WP_058988665_1] | -
L-glutamate transport via ABC system | ATP [cytosol] + H2O [cytosol] + L-Glutamate [extracellular space] -> ADP [cytosol] + L-Glutamate [cytosol] + H+ [cytosol] + Phosphate [cytosol] | several | 3.6.3.21 | WP_058987405.1 and ASN_RS05160 [WP_058989138_1] | -
L glutamate transport via proton symport  reversible | L-Glutamate [extracellular space] + H+ [extracellular space] <-> L-Glutamate [cytosol] + H+ [cytosol] | several | - | ASN_RS04265 [WP_006560026_1] | -
Glucan transport via ATP transporter | ATP [cytosol] + H2O [cytosol] + Beta-1,3/1,4-glucan (Barley, n=6, Glc beta1->3,4 Glc) [extracellular space] -> ADP [cytosol] + H+ [cytosol] + Phosphate [cytosol] + Beta-1,3/1,4-glucan (Barley, n=6, Glc beta1->3,4 Glc) [cytosol] | several | - | - | -
Glucan transport via ATP transporter | ATP [cytosol] + H2O [cytosol] + Beta-1,3/1,4-glucan (Barley, n=4, Glc beta1->3,4 Glc) [extracellular space] -> ADP [cytosol] + H+ [cytosol] + Phosphate [cytosol] + Beta-1,3/1,4-glucan (Barley, n=4, Glc beta1->3,4 Glc) [cytosol] | several | - | - | -
Na+/glutamate symport | L-Glutamate [extracellular space] + Sodium [extracellular space] -> L-Glutamate [cytosol] + Sodium [cytosol] | several | - | ASN_RS04265 [WP_006560026_1] | -
Glycine betaine transport via proton symport, reversible | Glycine betaine [extracellular space] + H+ [extracellular space] <-> Glycine betaine [cytosol] + H+ [cytosol] | several | - | - | -
L-gulonate transport | L-gulonate [extracellular space] <-> L-gulonate [periplasm] | several | - | ASN_RS15660 [WP_045541415_1] | -
Hexadecanoate transport via proton symport | H+ [periplasm] + Hexadecanoate (n-C16:0) [periplasm] -> H+ [cytosol] + Hexadecanoate (n-C16:0) [cytosol] | several | - | - | -
Hexanesulfonate transport via ABC system | ATP [cytosol] + H2O [cytosol] + Hexanesulfonate [extracellular space] -> ADP [cytosol] + H+ [cytosol] + Phosphate [cytosol] + Hexanesulfonate [cytosol] | several | - | - | -
Ydroxyphenylacetate transport in via proton symporter | H+ [extracellular space] + 4-Hydroxyphenylacetate [extracellular space] <-> H+ [cytosol] + 4-Hydroxyphenylacetate [cytosol] | several | - | WP_058988829.1 | -
Inosine transport in via proton symport | H+ [extracellular space] + Inosine [extracellular space] -> H+ [cytosol] + Inosine [cytosol] | several | - | ASN_RS05490 [WP_058987445_1] | -
Inositol transport in via proton symport | H+ [extracellular space] + Myo-Inositol [extracellular space] <-> H+ [cytosol] + Myo-Inositol [cytosol] | several | - | ASN_RS02320 [WP_058987094_1] | -
Isethionate transport via ABC system | ATP [cytosol] + H2O [cytosol] + Isethionate [extracellular space] -> ADP [cytosol] + H+ [cytosol] + Phosphate [cytosol] + Isethionate [cytosol] | several | - | - | -
L LACt3 | L-Lactate [cytosol] + H+ [extracellular space] -> H+ [cytosol] + L-Lactate [extracellular space] | several | - | ASN_RS15540 [WP_058988736_1] | -
Laminoribiose transport via ABC-transporter | ATP [cytosol] + H2O [cytosol] + Laminaribiose [extracellular space] -> ADP [cytosol] + H+ [cytosol] + Phosphate [cytosol] + Laminaribiose [cytosol] | several | - | - | -
L malate reversible transport via proton symport | H+ [extracellular space] + L-Malate [extracellular space] <-> H+ [cytosol] + L-Malate [cytosol] | several | - | ASN_RS12620 [WP_058988385_1] | -
MALTHPabc | ATP [cytosol] + H2O [cytosol] + Maltoheptaose [extracellular space] -> ADP [cytosol] + H+ [cytosol] + Maltoheptaose [cytosol] + Phosphate [cytosol] | several | - | - | -
L-methionine transport via ABC system | ATP [cytosol] + H2O [cytosol] + L-Methionine [extracellular space] -> ADP [cytosol] + H+ [cytosol] + L-Methionine [cytosol] + Phosphate [cytosol] | several | - | ASN_RS05050 [WP_006560422_1] and ASN_RS05040 [WP_058987398_1] and ASN_RS05045 [WP_058987399_1] | -
Manganese transport in via proton symport | H+ [extracellular space] + Mn2+ [extracellular space] -> H+ [cytosol] + Mn2+ [cytosol] | several | - | ASN_RS12160 [WP_058988323_1] | -
Octadecanoate transport via proton symport | H+ [periplasm] + Octadecanoate (n-C18:0) [periplasm] -> H+ [cytosol] + Octadecanoate (n-C18:0) [cytosol] | several | - | ASN_RS10110 [WP_039903956_1] | -
Octadecenoate transport via proton symport | H+ [periplasm] + Octadecenoate (n-C18:1) [periplasm] -> H+ [cytosol] + Octadecenoate (n-C18:1) [cytosol] | several | - | ASN_RS10110 [WP_039903956_1] | -
Phosphate transport via ABC system | ATP [cytosol] + H2O [cytosol] + Phosphate [extracellular space] -> ADP [cytosol] + H+ [cytosol] + 2 Phosphate [cytosol] | several | 3.6.3.27 | pstS [WP_006557886_1] and pstA [WP_006559568_1] and pstC [WP_039905138_1] and pstB [WP_058987393_1] | -
Phosphate transport in/out via three Na+ symporter | 3 Sodium [extracellular space] + Phosphate [extracellular space] -> 3 Sodium [cytosol] + Phosphate [cytosol] | several | - | ASN_RS04805 [WP_058987378_1] | -
QUINtex | Quinate [extracellular space] <-> Quinate [periplasm] | several | - | WP_058989394.1 | -
Nicotinamide riboside transport into periplasm | N Ribosylnicotinamide C11H15N2O5 [extracellular space] -> N Ribosylnicotinamide C11H15N2O5 [periplasm] | several | - | - | -
Nicotinamide riboside transport | N Ribosylnicotinamide C11H15N2O5 [periplasm] -> N Ribosylnicotinamide C11H15N2O5 [cytosol] | several | - | pnuC [WP_058987254_1] | -
SKMt2 | H+ [extracellular space] + Shikimate [extracellular space] <-> H+ [cytosol] + Shikimate [cytosol] | several | - | ASN_RS16225 [WP_058988819_1] | -
Sulfate transport in via proton symport | H+ [extracellular space] + Sulfate [extracellular space] -> H+ [cytosol] + Sulfate [cytosol] | several | - | ASN_RS06285 [WP_058987609_1] or ASN_RS13675 [WP_082666828_1] | -
Sulfur diffusion | Sulfur [extracellular space] <-> Sulfur [cytosol] | several | - | none (spontaneous) | -
Sulfoacetate transport via ABC system | ATP [cytosol] + H2O [cytosol] + Sulfoacetate [extracellular space] -> ADP [cytosol] + H+ [cytosol] + Phosphate [cytosol] + Sulfoacetate [cytosol] | several | - | - | -
Thymidine transport in via proton symport | H+ [extracellular space] + Thymidine [extracellular space] -> H+ [cytosol] + Thymidine [cytosol] | several | - | ASN_RS15725 [WP_058988759_1] | -
Urate permease | H+ [extracellular space] + Urate [extracellular space] <-> H+ [cytosol] + Urate [cytosol] | several | - | WP_082666650.1 | -
Xanthine transport in via proton symport | H+ [extracellular space] + Xanthine [extracellular space] -> H+ [cytosol] + Xanthine [cytosol] | several | - | ASN_RS16600 [WP_082666748_1] | -
Xylotriose ABC transport | ATP [cytosol] + H2O [cytosol] + Xylotriose [extracellular space] -> ADP [cytosol] + H+ [cytosol] + Phosphate [cytosol] + Xylotriose [cytosol] | several | - | - | -
Xylobiose ABC transport | ATP [cytosol] + H2O [cytosol] + Xylobiose [extracellular space] -> ADP [cytosol] + H+ [cytosol] + Phosphate [cytosol] + Xylobiose [cytosol] | several | - | - | -
D-xylose transport in via proton symport | H+ [extracellular space] + D-Xylose [extracellular space] -> H+ [cytosol] + D-Xylose [cytosol] | several | - | ASN_RS02320 [WP_058987094_1] or WP_058989411.1 | -
Citrate transport in via Zn complex | Citrate [extracellular space] + H+ [extracellular space] + Zinc [extracellular space] -> Citrate [cytosol] + H+ [cytosol] + Zinc [cytosol] | several | - | - | -
Zinc transport out via antiport | Zinc [cytosol] + H+ [extracellular space] + Potassium [extracellular space] -> H+ [cytosol] + Potassium [cytosol] + Zinc [extracellular space] | several | - | ASN_RS12760 [WP_082666682_1] | -
Nitrate transport in via proton symport | H+ [extracellular space] + Nitrate [extracellular space] -> H+ [cytosol] + Nitrate [cytosol] | several | - | ASN_RS16175 [WP_058989414_1] | -
Nitrate transport in via proton symport | Nitrate [cytosol] + H+ [extracellular space] -> H+ [cytosol] + Nitrate [extracellular space] | several | - | - | -

Genes: ASN_RS15660, ASN_RS05490, ASN_RS15725, WP_082666672.1, ASN_RS05535, WP_099048351.1, ASN_RS04265, ASN_RS13400, ASN_RS12760, ASN_RS11435, ASN_RS12620, gluP, ASN_RS06630, ASN_RS15170, WP_058987405.1, ASN_RS05160, WP_058988829.1, ASN_RS02320, ASN_RS15540, ASN_RS05050, ASN_RS05040, ASN_RS05045, ASN_RS12160, ASN_RS16175, ASN_RS10110, pstS, pstA, pstC, pstB, ASN_RS04805, WP_058989394.1, pnuC, ASN_RS16225, ASN_RS06285, ASN_RS13675, WP_082666650.1, ASN_RS16600, WP_058989411.1